5'-deoxyadenosine degradation I in Minicystis rosea
Subsystem of Minicystis-rosea (paromita98/RECONSTRUCTION-OF-GENOME-SCALE-METABOLIC-MODEL), a genome-scale metabolic model of Minicystis rosea. It holds 5 reactions and 1 gene.

1. S-methyl-5'-thioadenosine:phosphate S-methyl-5-thio-alpha-D-ribosyl-transferase, EC 2.4.2.28
   Phosphate + 5-Methylthioadenosine ⇌ Adenine + methylthioribose-1-phosphate  (cytosol)

2. 5-Methylthio-5-deoxy-D-ribose-1-phosphate ketol-isomerase, EC 5.3.1.23
   methylthioribose-1-phosphate ⇌ methylthioribulose-1-phosphate  (cytosol)
   Genes: NZ_CP016211_1_249470_250471

3. 5-deoxyadenosine phosphorylase, EC 2.4.2.28
   Phosphate + 5'-Deoxyadenosine → Adenine + 5-Deoxyribose-1-phosphate  (cytosol)

4. S-methyl-5-thioribose-1-phosphate isomerase, EC 5.3.1.23
   5-Deoxyribose-1-phosphate ⇌ 5-deoxy-D-ribulose-1-phosphate-c0  (cytosol)
   Genes: NZ_CP016211_1_249470_250471

5. 5-deoxyribulose-1-phosphate aldolase, EC 4.1.2.62
   5-deoxy-D-ribulose-1-phosphate-c0 ⇌ Acetaldehyde + Glycerone-phosphate  (cytosol)